Chorismate biosynthesis in Corynebacterium glaucum

Class: Metabolic intermediate biosynthesis. Proteins placed by automatic annotation (unreviewed entries).

Sub-pathway: chorismate from D-erythrose 4-phosphate and phosphoenolpyruvate
Step 1 of 7: 3-deoxy-7-phosphoheptulonate synthase (EC 2.5.1.54). Genes: aroG (CGLAU_08470, A0A1Q2HXT9)
  D-erythrose 4-phosphate + phosphoenolpyruvate + H2O = 7-phospho-2-dehydro-3-deoxy-D-arabino-heptonate + phosphate [RHEA:14717]
Step 2 of 7: 3-dehydroquinate synthase (EC 4.2.3.4). Genes: aroB (CGLAU_06910, A0A1Q2HWX9)
  7-phospho-2-dehydro-3-deoxy-D-arabino-heptonate = 3-dehydroquinate + phosphate [RHEA:21968]
Step 3 of 7: 3-dehydroquinate dehydratase (EC 4.2.1.10). Genes: aroQ (CGLAU_06905, A0A1Q2HWY4)
  3-dehydroquinate = 3-dehydroshikimate + H2O [RHEA:21096]
Step 4 of 7: shikimate dehydrogenase (NADP(+)) (EC 1.1.1.25). Genes: aroE (CGLAU_06930, A0A1Q2HWX8)
  shikimate + NADP(+) = 3-dehydroshikimate + NADPH + H(+) [RHEA:17737]
Step 5 of 7: shikimate kinase (EC 2.7.1.71). Genes: aroK (CGLAU_06915, A0A1Q2HWX1)
  shikimate + ATP = 3-phosphoshikimate + ADP + H(+) [RHEA:13121]
Step 6 of 7: 3-phosphoshikimate 1-carboxyvinyltransferase (EC 2.5.1.19). Genes: aroA (CGLAU_02905, A0A1Q2HUN9)
  3-phosphoshikimate + phosphoenolpyruvate = 5-O-(1-carboxyvinyl)-3-phosphoshikimate + phosphate [RHEA:21256]
Step 7 of 7: chorismate synthase (EC 4.2.3.5). Genes: aroC (CGLAU_06920, A0A1Q2HWV6)
  5-O-(1-carboxyvinyl)-3-phosphoshikimate = chorismate + phosphate [RHEA:21020]
